Spermidine biosynthesis in Amycolatopsis acidicola

Class: Amine and polyamine biosynthesis. Proteins placed by automatic annotation (unreviewed entries).

Sub-pathway: spermidine from putrescine
Step 1 of 1: spermidine synthase (EC 2.5.1.16). Genes: speE (FPZ12_022675, A0A5N0UYG5)
  S-adenosyl 3-(methylsulfanyl)propylamine + putrescine = S-methyl-5'-thioadenosine + spermidine + H(+) [RHEA:12721]
